Organism: Pseudomonas paraeruginosa. Proteins placed by automatic annotation (unreviewed entries).

Member: 6-carboxytetrahydropterin synthase (EC 4.1.2.50). Genes: queD (CSB93_3798, A0A2R3IY95)
  7,8-dihydroneopterin 3'-triphosphate + H2O = 6-carboxy-5,6,7,8-tetrahydropterin + triphosphate + acetaldehyde + 2 H(+) [RHEA:27966]
Member: 7-carboxy-7-deazaguanine synthase (EC 4.3.99.3). Genes: queE (CSB93_5742, A0A2R3J2W8)
  6-carboxy-5,6,7,8-tetrahydropterin + H(+) = 7-carboxy-7-carbaguanine + NH4(+) [RHEA:27974]
Member: 7-cyano-7-deazaguanine synthase (EC 6.3.4.20). Genes: queC (CSB93_5741, A0A2R3ILN1)
  7-carboxy-7-carbaguanine + NH4(+) + 2 ATP = 7-cyano-7-carbaguanine + 2 AMP + 2 diphosphate + 2 H(+) [RHEA:27982]

Pathway: 7-cyano-7-deazaguanine biosynthesis (purine metabolism) in Pseudomonas paraeruginosa.
